RNA biosynthesis > transcriptional regulation > phosphatase-type transcription factor (DBP)
Manihot esculenta, MapMan bin assignment (MapMan store resource 540)

Identifier: 15.5.35
Parent bin: RNA biosynthesis > transcriptional regulation

Genes assigned to this bin (10):
LOC110612252 LOC110609752 LOC110600298 LOC110631124 manes.13g068900 LOC110618013 LOC110613566 LOC110611203 LOC110607109 LOC110615484
